Chromatin organisation > post-translational histone modification > histone acetylation > NuA4 histone acetyltransferase complex > module shared with NuA4/SWR1 complexes
Setaria viridis, MapMan bin assignment (PLAZA 5.0)

Identifier: 12.3.1.1.5
Parent bin: Chromatin organisation > post-translational histone modification > histone acetylation > NuA4 histone acetyltransferase complex
Child terms with annotated genes: Chromatin organisation > post-translational histone modification > histone acetylation > NuA4 histone acetyltransferase complex > module shared with NuA4/SWR1 complexes > component ARP4 (1); Chromatin organisation > post-translational histone modification > histone acetylation > NuA4 histone acetyltransferase complex > module shared with NuA4/SWR1 complexes > component YAF9 (1); Chromatin organisation > post-translational histone modification > histone acetylation > NuA4 histone acetyltransferase complex > module shared with NuA4/SWR1 complexes > recruitment factor component SWC4 (2)

Chromatin organisation > post-translational histone modification > histone acetylation > NuA4 histone acetyltransferase complex > module shared with NuA4/SWR1 complexes > component ARP4 (1):
LOC117838195

Chromatin organisation > post-translational histone modification > histone acetylation > NuA4 histone acetyltransferase complex > module shared with NuA4/SWR1 complexes > component YAF9 (1):
- LOC117851433 (transcription initiation factor TFIID subunit 14b)

Chromatin organisation > post-translational histone modification > histone acetylation > NuA4 histone acetyltransferase complex > module shared with NuA4/SWR1 complexes > recruitment factor component SWC4 (2):
LOC117848422, LOC117837791
